One subsystem of AGORA2 Gemmiger formicilis ERR1203953, a genome-scale metabolic model of Gemmiger formicilis ERR1203953, version 2.01: 98 reactions and 9 genes.
Reactions are grouped by the subsystem they have in other AGORA2 strains.

1. 3-oxoacyl-[acyl-carrier-protein] synthase (n-C10:0), EC 2.3.1.41
   proton + Malonyl-[acyl-carrier protein] + Octanoyl-ACP (n-C8:0ACP) -> 3-Oxodecanoyl-[acyl-carrier protein] + acyl carrier protein + Carbon dioxide  (cytoplasm)
   Genes: ERR1203953.contigs.RAST.CDS.2838 and ERR1203953.contigs.RAST.CDS.2834

2. 3-oxoacyl-[acyl-carrier-protein] reductase (n-C10:0), EC 1.1.1.100
   3-Oxodecanoyl-[acyl-carrier protein] + proton + Nicotinamide adenine dinucleotide phosphate - reduced <-> (R)-3-Hydroxydecanoyl-[acyl-carrier protein] + Nicotinamide adenine dinucleotide phosphate  (cytoplasm)
   Genes: ERR1203953.contigs.RAST.CDS.2791 or ERR1203953.contigs.RAST.CDS.2835 or ERR1203953.contigs.RAST.CDS.675 or ERR1203953.contigs.RAST.CDS.2469

3. 10-methyl-undecanoyl-ACPmalonyl-[acyl-carrier-protein] C-acyltransferase (decarboxylating), EC 2.3.1.41
   10-methyl-undecanoyl-ACP + proton + Malonyl-[acyl-carrier protein] -> 12-methyl-3-oxo-tridecanoyl-ACP + acyl carrier protein + Carbon dioxide  (cytoplasm)
   Genes: ERR1203953.contigs.RAST.CDS.2838 and ERR1203953.contigs.RAST.CDS.2834

4. 12-methyl-3-oxo-tridecanoyl-ACPNADP+ oxidoreductase, EC 1.1.1.100
   12-methyl-3-oxo-tridecanoyl-ACP + proton + Nicotinamide adenine dinucleotide phosphate - reduced <-> 12-methyl-3-hydroxy-tridecanoyl-ACP + Nicotinamide adenine dinucleotide phosphate  (cytoplasm)
   Genes: ERR1203953.contigs.RAST.CDS.2835 or ERR1203953.contigs.RAST.CDS.2791 or ERR1203953.contigs.RAST.CDS.2469 or ERR1203953.contigs.RAST.CDS.675

5. 3-oxoacyl-[acyl-carrier-protein] synthase (n-C12:0), EC 2.3.1.41
   Decanoyl-ACP (n-C10:0ACP) + proton + Malonyl-[acyl-carrier protein] -> 3-Oxododecanoyl-[acyl-carrier protein] + acyl carrier protein + Carbon dioxide  (cytoplasm)
   Genes: ERR1203953.contigs.RAST.CDS.2838 and ERR1203953.contigs.RAST.CDS.2834

6. 3-oxoacyl-[acyl-carrier-protein] reductase (n-C12:0), EC 1.1.1.100
   3-Oxododecanoyl-[acyl-carrier protein] + proton + Nicotinamide adenine dinucleotide phosphate - reduced <-> (R)-3-Hydroxydodecanoyl-[acyl-carrier protein] + Nicotinamide adenine dinucleotide phosphate  (cytoplasm)
   Genes: ERR1203953.contigs.RAST.CDS.2835 or ERR1203953.contigs.RAST.CDS.2791 or ERR1203953.contigs.RAST.CDS.2469 or ERR1203953.contigs.RAST.CDS.675

7. 12-methyl-tridecanoyl-ACPmalonyl-[acyl-carrier-protein] C-acyltransferase (decarboxylating), EC 2.3.1.41
   12-methyl-tridecanoyl-ACP + proton + Malonyl-[acyl-carrier protein] -> 14-methyl-3-oxo-pentadecanoyl-ACP + acyl carrier protein + Carbon dioxide  (cytoplasm)
   Genes: ERR1203953.contigs.RAST.CDS.2834 and ERR1203953.contigs.RAST.CDS.2838

8. 14-methyl-3-oxo-pentadecanoyl-ACPNADP+ oxidoreductase, EC 1.1.1.100
   14-methyl-3-oxo-pentadecanoyl-ACP + proton + Nicotinamide adenine dinucleotide phosphate - reduced <-> 14-methyl-3-hydroxy-pentadecanoyl-ACP + Nicotinamide adenine dinucleotide phosphate  (cytoplasm)
   Genes: ERR1203953.contigs.RAST.CDS.2469 or ERR1203953.contigs.RAST.CDS.675 or ERR1203953.contigs.RAST.CDS.2835 or ERR1203953.contigs.RAST.CDS.2791

9. 3-oxoacyl-[acyl-carrier-protein] synthase (n-C14:0), EC 2.3.1.41
   Dodecanoyl-ACP (n-C12:0ACP) + proton + Malonyl-[acyl-carrier protein] -> 3-Oxotetradecanoyl-[acyl-carrier protein] + acyl carrier protein + Carbon dioxide  (cytoplasm)
   Genes: ERR1203953.contigs.RAST.CDS.2834 and ERR1203953.contigs.RAST.CDS.2838

10. 3-oxoacyl-[acyl-carrier-protein] reductase (n-C14:0), EC 1.1.1.100
   3-Oxotetradecanoyl-[acyl-carrier protein] + proton + Nicotinamide adenine dinucleotide phosphate - reduced <-> (R)-3-Hydroxytetradecanoyl-[acyl-carrier protein] + Nicotinamide adenine dinucleotide phosphate  (cytoplasm)
   Genes: ERR1203953.contigs.RAST.CDS.2791 or ERR1203953.contigs.RAST.CDS.2835 or ERR1203953.contigs.RAST.CDS.675 or ERR1203953.contigs.RAST.CDS.2469

11. 3-oxoacyl-[acyl-carrier-protein] synthase (n-C16:0), EC 2.3.1.41
   proton + Malonyl-[acyl-carrier protein] + Myristoyl-ACP (n-C14:0ACP) -> 3-Oxohexadecanoyl-[acyl-carrier protein] + acyl carrier protein + Carbon dioxide  (cytoplasm)
   Genes: ERR1203953.contigs.RAST.CDS.2834 and ERR1203953.contigs.RAST.CDS.2838

12. 3-oxoacyl-[acyl-carrier-protein] reductase (n-C16:0), EC 1.1.1.100
   3-Oxohexadecanoyl-[acyl-carrier protein] + proton + Nicotinamide adenine dinucleotide phosphate - reduced <-> R-3-hydroxypalmitoyl-[acyl-carrier protein] + Nicotinamide adenine dinucleotide phosphate  (cytoplasm)
   Genes: ERR1203953.contigs.RAST.CDS.2835 or ERR1203953.contigs.RAST.CDS.2791 or ERR1203953.contigs.RAST.CDS.675 or ERR1203953.contigs.RAST.CDS.2469

13. 3-oxoacyl-[acyl-carrier-protein] synthase (n-C18:0), EC 2.3.1.41
   proton + Malonyl-[acyl-carrier protein] + Palmitoyl-ACP (n-C16:0ACP) -> 3-Oxooctadecanoyl-[acyl-carrier protein] + acyl carrier protein + Carbon dioxide  (cytoplasm)
   Genes: ERR1203953.contigs.RAST.CDS.2838 and ERR1203953.contigs.RAST.CDS.2834

14. 3-oxoacyl-[acyl-carrier-protein] reductase (n-C18:0), EC 1.1.1.100
   3-Oxooctadecanoyl-[acyl-carrier protein] + proton + Nicotinamide adenine dinucleotide phosphate - reduced <-> (R)-3-Hydroxyoctadecanoyl-[acyl-carrier protein] + Nicotinamide adenine dinucleotide phosphate  (cytoplasm)
   Genes: ERR1203953.contigs.RAST.CDS.2791 or ERR1203953.contigs.RAST.CDS.2835 or ERR1203953.contigs.RAST.CDS.2469 or ERR1203953.contigs.RAST.CDS.675

15. 2-methylpropionyl-ACPmalonyl-[acyl-carrier-protein] C-acyltransferase (decarboxylating), EC 2.3.1.41
   2-methylpropionyl-ACP,isobutyryl-ACP + proton + Malonyl-[acyl-carrier protein] -> 4-methyl-3-oxo-pentanoyl-ACP + acyl carrier protein + Carbon dioxide  (cytoplasm)
   Genes: ERR1203953.contigs.RAST.CDS.2838 and ERR1203953.contigs.RAST.CDS.2834

16. 4-methyl-3-oxo-pentanoyl-ACPNADP+ oxidoreductase, EC 1.1.1.100
   4-methyl-3-oxo-pentanoyl-ACP + proton + Nicotinamide adenine dinucleotide phosphate - reduced <-> 4-methyl-3-hydroxy-pentanoyl-ACP + Nicotinamide adenine dinucleotide phosphate  (cytoplasm)
   Genes: ERR1203953.contigs.RAST.CDS.675 or ERR1203953.contigs.RAST.CDS.2469 or ERR1203953.contigs.RAST.CDS.2835 or ERR1203953.contigs.RAST.CDS.2791

17. 3-methylbutanoyl-ACPmalonyl-[acyl-carrier-protein] C-acyltransferase (decarboxylating), EC 2.3.1.41
   3-methylbutanoyl-ACP,isovaleryl-ACP + proton + Malonyl-[acyl-carrier protein] -> 5-methyl-3-oxo-hexanoyl-ACP + acyl carrier protein + Carbon dioxide  (cytoplasm)
   Genes: ERR1203953.contigs.RAST.CDS.2838 and ERR1203953.contigs.RAST.CDS.2834

18. 5-methyl-3-oxo-hexanoyl-ACPNADP+ oxidoreductase, EC 1.1.1.100
   5-methyl-3-oxo-hexanoyl-ACP + proton + Nicotinamide adenine dinucleotide phosphate - reduced <-> 5-methyl-3-hydroxy-hexanoyl-ACP + Nicotinamide adenine dinucleotide phosphate  (cytoplasm)
   Genes: ERR1203953.contigs.RAST.CDS.2791 or ERR1203953.contigs.RAST.CDS.2835 or ERR1203953.contigs.RAST.CDS.675 or ERR1203953.contigs.RAST.CDS.2469

19. 5-methyl-3-hydroxy-hexanoyl-ACP hydro-lyase, EC 4.2.1.59
   5-methyl-3-hydroxy-hexanoyl-ACP -> 5-methyl-trans-hex-2-enoyl-ACP + Water  (cytoplasm)

20. 5-methyl-trans-hex-2-enoyl-ACPNAD+ oxidoreductase (A-specific), EC 1.3.1.9
   5-methyl-trans-hex-2-enoyl-ACP + proton + Nicotinamide adenine dinucleotide - reduced -> 5-methyl-hexanoyl-ACP + Nicotinamide adenine dinucleotide  (cytoplasm)

21. 5-methyl-hexanoyl-ACPmalonyl-[acyl-carrier-protein] C-acyltransferase (decarboxylating), EC 2.3.1.41
   5-methyl-hexanoyl-ACP + proton + Malonyl-[acyl-carrier protein] -> 7-methyl-3-oxo-octanoyl-ACP + acyl carrier protein + Carbon dioxide  (cytoplasm)
   Genes: ERR1203953.contigs.RAST.CDS.2838 and ERR1203953.contigs.RAST.CDS.2834

22. 7-methyl-3-oxo-octanoyl-ACPNADP+ oxidoreductase, EC 1.1.1.100
   7-methyl-3-oxo-octanoyl-ACP + proton + Nicotinamide adenine dinucleotide phosphate - reduced <-> 7-methyl-3-hydroxy-octanoyl-ACP + Nicotinamide adenine dinucleotide phosphate  (cytoplasm)
   Genes: ERR1203953.contigs.RAST.CDS.2469 or ERR1203953.contigs.RAST.CDS.675 or ERR1203953.contigs.RAST.CDS.2835 or ERR1203953.contigs.RAST.CDS.2791

23. 7-methyl-3-hydroxy-octanoyl-ACP hydro-lyase, EC 4.2.1.59
   7-methyl-3-hydroxy-octanoyl-ACP -> 7-methyl-trans-oct-2-enoyl-ACP + Water  (cytoplasm)

24. 7-methyl-trans-oct-2-enoyl-ACPNAD+ oxidoreductase (A-specific), EC 1.3.1.9
   7-methyl-trans-oct-2-enoyl-ACP + proton + Nicotinamide adenine dinucleotide - reduced -> 7-methyl-octanoyl-ACP + Nicotinamide adenine dinucleotide  (cytoplasm)

25. 7-methyl-octanoyl-ACPmalonyl-[acyl-carrier-protein] C-acyltransferase (decarboxylating), EC 2.3.1.41
   7-methyl-octanoyl-ACP + proton + Malonyl-[acyl-carrier protein] -> 9-methyl-3-oxo-decanoyl-ACP + acyl carrier protein + Carbon dioxide  (cytoplasm)
   Genes: ERR1203953.contigs.RAST.CDS.2834 and ERR1203953.contigs.RAST.CDS.2838

26. 9-methyl-3-oxo-decanoyl-ACPNADP+ oxidoreductase, EC 1.1.1.100
   9-methyl-3-oxo-decanoyl-ACP + proton + Nicotinamide adenine dinucleotide phosphate - reduced <-> 9-methyl-3-hydroxy-decanoyl-ACP + Nicotinamide adenine dinucleotide phosphate  (cytoplasm)
   Genes: ERR1203953.contigs.RAST.CDS.2469 or ERR1203953.contigs.RAST.CDS.675 or ERR1203953.contigs.RAST.CDS.2791 or ERR1203953.contigs.RAST.CDS.2835

27. 9-methyl-3-hydroxy-decanoyl-ACP hydro-lyase, EC 4.2.1.59
   9-methyl-3-hydroxy-decanoyl-ACP -> 9-methyl-trans-dec-2-enoyl-ACP + Water  (cytoplasm)

28. 9-methyl-trans-dec-2-enoyl-ACPNAD+ oxidoreductase (A-specific), EC 1.3.1.9
   9-methyl-trans-dec-2-enoyl-ACP + proton + Nicotinamide adenine dinucleotide - reduced -> 9-methyl-decanoyl-ACP + Nicotinamide adenine dinucleotide  (cytoplasm)

29. 9-methyl-decanoyl-ACPmalonyl-[acyl-carrier-protein] C-acyltransferase (decarboxylating), EC 2.3.1.41
   9-methyl-decanoyl-ACP + proton + Malonyl-[acyl-carrier protein] -> 11-methyl-3-oxo-dodecanoyl-ACP + acyl carrier protein + Carbon dioxide  (cytoplasm)
   Genes: ERR1203953.contigs.RAST.CDS.2834 and ERR1203953.contigs.RAST.CDS.2838

30. 11-methyl-3-oxo-dodecanoyl-ACPNADP+ oxidoreductase, EC 1.1.1.100
   11-methyl-3-oxo-dodecanoyl-ACP + proton + Nicotinamide adenine dinucleotide phosphate - reduced <-> 11-methyl-3-hydroxy-dodecanoyl-ACP + Nicotinamide adenine dinucleotide phosphate  (cytoplasm)
   Genes: ERR1203953.contigs.RAST.CDS.2469 or ERR1203953.contigs.RAST.CDS.675 or ERR1203953.contigs.RAST.CDS.2835 or ERR1203953.contigs.RAST.CDS.2791

31. 11-methyl-3-hydroxy-dodecanoyl-ACP hydro-lyase, EC 4.2.1.59
   11-methyl-3-hydroxy-dodecanoyl-ACP -> 11-methyl-trans-dodec-2-enoyl-ACP + Water  (cytoplasm)

32. 11-methyl-trans-dodec-2-enoyl-ACPNAD+ oxidoreductase (A-specific), EC 1.3.1.9
   11-methyl-trans-dodec-2-enoyl-ACP + proton + Nicotinamide adenine dinucleotide - reduced -> 11-methyl-dodecanoyl-ACP + Nicotinamide adenine dinucleotide  (cytoplasm)

33. 11-methyl-dodecanoyl-ACPmalonyl-[acyl-carrier-protein] C-acyltransferase (decarboxylating), EC 2.3.1.41
   11-methyl-dodecanoyl-ACP + proton + Malonyl-[acyl-carrier protein] -> 13-methyl-3-oxo-tetra-decanoyl-ACP + acyl carrier protein + Carbon dioxide  (cytoplasm)
   Genes: ERR1203953.contigs.RAST.CDS.2838 and ERR1203953.contigs.RAST.CDS.2834

34. 13-methyl-3-oxo-tetra-decanoyl-ACPNADP+ oxidoreductase, EC 1.1.1.100
   13-methyl-3-oxo-tetra-decanoyl-ACP + proton + Nicotinamide adenine dinucleotide phosphate - reduced <-> 13-methyl-3-hydroxy-tetra-decanoyl-ACP + Nicotinamide adenine dinucleotide phosphate  (cytoplasm)
   Genes: ERR1203953.contigs.RAST.CDS.2469 or ERR1203953.contigs.RAST.CDS.675 or ERR1203953.contigs.RAST.CDS.2791 or ERR1203953.contigs.RAST.CDS.2835

35. 13-methyl-3-hydroxy-tetra-decanoyl-ACP hydro-lyase, EC 4.2.1.59
   13-methyl-3-hydroxy-tetra-decanoyl-ACP -> 13-methyl-trans-tetra-dec-2-enoyl-ACP + Water  (cytoplasm)

36. 13-methyl-trans-tetra-dec-2-enoyl-ACPNAD+ oxidoreductase (A-specific), EC 1.3.1.9
   13-methyl-trans-tetra-dec-2-enoyl-ACP + proton + Nicotinamide adenine dinucleotide - reduced -> 13-methyl-tetra-decanoyl-ACP + Nicotinamide adenine dinucleotide  (cytoplasm)

37. 13-methyl-tetra-decanoyl-ACPmalonyl-[acyl-carrier-protein] C-acyltransferase (decarboxylating), EC 2.3.1.41
   13-methyl-tetra-decanoyl-ACP + proton + Malonyl-[acyl-carrier protein] -> 15-methyl-3-oxo-hexa-decanoyl-ACP + acyl carrier protein + Carbon dioxide  (cytoplasm)
   Genes: ERR1203953.contigs.RAST.CDS.2838 and ERR1203953.contigs.RAST.CDS.2834

38. 15-methyl-3-oxo-hexa-decanoyl-ACPNADP+ oxidoreductase, EC 1.1.1.100
   15-methyl-3-oxo-hexa-decanoyl-ACP + proton + Nicotinamide adenine dinucleotide phosphate - reduced <-> 15-methyl-3-hydroxy-hexa-decanoyl-ACP + Nicotinamide adenine dinucleotide phosphate  (cytoplasm)
   Genes: ERR1203953.contigs.RAST.CDS.2835 or ERR1203953.contigs.RAST.CDS.2791 or ERR1203953.contigs.RAST.CDS.2469 or ERR1203953.contigs.RAST.CDS.675

39. 15-methyl-3-hydroxy-hexa-decanoyl-ACP hydro-lyase, EC 4.2.1.59
   15-methyl-3-hydroxy-hexa-decanoyl-ACP -> 15-methyl-trans-hexa-dec-2-enoyl-ACP + Water  (cytoplasm)

40. 15-methyl-trans-hexa-dec-2-enoyl-ACPNAD+ oxidoreductase (A-specific), EC 1.3.1.9
   15-methyl-trans-hexa-dec-2-enoyl-ACP + proton + Nicotinamide adenine dinucleotide - reduced -> 15-methyl-hexa-decanoyl-ACP + Nicotinamide adenine dinucleotide  (cytoplasm)

41. 4-methyl-3-oxo-hexanoyl-ACPmalonyl-[acyl-carrier-protein] C-acyltransferase (decarboxylating), EC 2.3.1.41
   2-methylbutanoyl-ACP,2-methylbutyryl-ACP + proton + Malonyl-[acyl-carrier protein] -> 4-methyl-3-oxo-hexanoyl-ACP + acyl carrier protein + Carbon dioxide  (cytoplasm)
   Genes: ERR1203953.contigs.RAST.CDS.2834 and ERR1203953.contigs.RAST.CDS.2838

42. 4-methyl-3-oxo-hexanoyl-ACPNADP+ oxidoreductase, EC 1.1.1.100
   4-methyl-3-oxo-hexanoyl-ACP + proton + Nicotinamide adenine dinucleotide phosphate - reduced <-> 4-methyl-3-hydroxy-hexanoyl-ACP + Nicotinamide adenine dinucleotide phosphate  (cytoplasm)
   Genes: ERR1203953.contigs.RAST.CDS.2835 or ERR1203953.contigs.RAST.CDS.2791 or ERR1203953.contigs.RAST.CDS.675 or ERR1203953.contigs.RAST.CDS.2469

43. 4-methyl-3-hydroxy-hexanoyl-ACP hydro-lyase, EC 4.2.1.59
   4-methyl-3-hydroxy-hexanoyl-ACP -> 4-methyl-trans-hex-2-enoyl-ACP + Water  (cytoplasm)

44. 4-methyl-trans-hex-2-enoyl-ACPNAD+ oxidoreductase (A-specific), EC 1.3.1.9
   4-methyl-trans-hex-2-enoyl-ACP + proton + Nicotinamide adenine dinucleotide - reduced -> 4-methyl-hexanoyl-ACP + Nicotinamide adenine dinucleotide  (cytoplasm)

45. 4-methyl-hexanoyl-ACPmalonyl-[acyl-carrier-protein] C-acyltransferase (decarboxylating), EC 2.3.1.41
   4-methyl-hexanoyl-ACP + proton + Malonyl-[acyl-carrier protein] -> 6-methyl-3-oxo-octanoyl-ACP + acyl carrier protein + Carbon dioxide  (cytoplasm)
   Genes: ERR1203953.contigs.RAST.CDS.2834 and ERR1203953.contigs.RAST.CDS.2838

46. 6-methyl-3-oxo-octanoyl-ACPNADP+ oxidoreductase, EC 1.1.1.100
   6-methyl-3-oxo-octanoyl-ACP + proton + Nicotinamide adenine dinucleotide phosphate - reduced <-> 6-methyl-3-hydroxy-octanoyl-ACP + Nicotinamide adenine dinucleotide phosphate  (cytoplasm)
   Genes: ERR1203953.contigs.RAST.CDS.2835 or ERR1203953.contigs.RAST.CDS.2791 or ERR1203953.contigs.RAST.CDS.2469 or ERR1203953.contigs.RAST.CDS.675

47. 6-methyl-3-hydroxy-octanoyl-ACP hydro-lyase, EC 4.2.1.59
   6-methyl-3-hydroxy-octanoyl-ACP -> 6-methyl-trans-oct-2-enoyl-ACP + Water  (cytoplasm)

48. 6-methyl-trans-oct-2-enoyl-ACPNAD+ oxidoreductase (A-specific), EC 1.3.1.9
   6-methyl-trans-oct-2-enoyl-ACP + proton + Nicotinamide adenine dinucleotide - reduced -> 6-methyl-octanoyl-ACP + Nicotinamide adenine dinucleotide  (cytoplasm)

49. 6-methyl-octanoyl-ACPmalonyl-[acyl-carrier-protein] C-acyltransferase (decarboxylating), EC 2.3.1.41
   6-methyl-octanoyl-ACP + proton + Malonyl-[acyl-carrier protein] -> 8-methyl-3-oxo-decanoyl-ACP + acyl carrier protein + Carbon dioxide  (cytoplasm)
   Genes: ERR1203953.contigs.RAST.CDS.2834 and ERR1203953.contigs.RAST.CDS.2838

50. 8-methyl-3-oxo-decanoyl-ACPNADP+ oxidoreductase, EC 1.1.1.100
   8-methyl-3-oxo-decanoyl-ACP + proton + Nicotinamide adenine dinucleotide phosphate - reduced <-> 8-methyl-3-hydroxy-decanoyl-ACP + Nicotinamide adenine dinucleotide phosphate  (cytoplasm)
   Genes: ERR1203953.contigs.RAST.CDS.675 or ERR1203953.contigs.RAST.CDS.2469 or ERR1203953.contigs.RAST.CDS.2835 or ERR1203953.contigs.RAST.CDS.2791

51. 8-methyl-3-hydroxy-decanoyl-ACP hydro-lyase, EC 4.2.1.59
   8-methyl-3-hydroxy-decanoyl-ACP -> 8-methyl-trans-dec-2-enoyl-ACP + Water  (cytoplasm)

52. 8-methyl-trans-dec-2-enoyl-ACPNAD+ oxidoreductase (A-specific), EC 1.3.1.9
   8-methyl-trans-dec-2-enoyl-ACP + proton + Nicotinamide adenine dinucleotide - reduced -> 8-methyl-decanoyl-ACP + Nicotinamide adenine dinucleotide  (cytoplasm)

53. 8-methyl-decanoyl-ACPmalonyl-[acyl-carrier-protein] C-acyltransferase (decarboxylating), EC 2.3.1.41
   8-methyl-decanoyl-ACP + proton + Malonyl-[acyl-carrier protein] -> 10-methyl-3-oxo-dodecanoyl-ACP + acyl carrier protein + Carbon dioxide  (cytoplasm)
   Genes: ERR1203953.contigs.RAST.CDS.2838 and ERR1203953.contigs.RAST.CDS.2834

54. 10-methyl-3-oxo-dodecanoyl-ACPNADP+ oxidoreductase, EC 1.1.1.100
   10-methyl-3-oxo-dodecanoyl-ACP + proton + Nicotinamide adenine dinucleotide phosphate - reduced <-> 10-methyl-3-hydroxy-dodecanoyl-ACP + Nicotinamide adenine dinucleotide phosphate  (cytoplasm)
   Genes: ERR1203953.contigs.RAST.CDS.2469 or ERR1203953.contigs.RAST.CDS.675 or ERR1203953.contigs.RAST.CDS.2835 or ERR1203953.contigs.RAST.CDS.2791

55. 10-methyl-3-hydroxy-dodecanoyl-ACP hydro-lyase, EC 4.2.1.59
   10-methyl-3-hydroxy-dodecanoyl-ACP -> 10-methyl-trans-dodec-2-enoyl-ACP + Water  (cytoplasm)

56. 10-methyl-trans-dodec-2-enoyl-ACPNAD+ oxidoreductase (A-specific), EC 1.3.1.9
   10-methyl-trans-dodec-2-enoyl-ACP + proton + Nicotinamide adenine dinucleotide - reduced -> 10-methyl-dodecanoyl-ACP + Nicotinamide adenine dinucleotide  (cytoplasm)

57. 10-methyl-dodecanoyl-ACPmalonyl-[acyl-carrier-protein] C-acyltransferase (decarboxylating), EC 2.3.1.41
   10-methyl-dodecanoyl-ACP + proton + Malonyl-[acyl-carrier protein] -> 12-methyl-3-oxo-tetra-decanoyl-ACP + acyl carrier protein + Carbon dioxide  (cytoplasm)
   Genes: ERR1203953.contigs.RAST.CDS.2834 and ERR1203953.contigs.RAST.CDS.2838

58. 12-methyl-3-oxo-tetra-decanoyl-ACPNADP+ oxidoreductase, EC 1.1.1.100
   12-methyl-3-oxo-tetra-decanoyl-ACP + proton + Nicotinamide adenine dinucleotide phosphate - reduced <-> 12-methyl-3-hydroxy-tetra-decanoyl-ACP + Nicotinamide adenine dinucleotide phosphate  (cytoplasm)
   Genes: ERR1203953.contigs.RAST.CDS.2835 or ERR1203953.contigs.RAST.CDS.2791 or ERR1203953.contigs.RAST.CDS.675 or ERR1203953.contigs.RAST.CDS.2469

59. 12-methyl-3-hydroxy-tetra-decanoyl-ACP hydro-lyase, EC 4.2.1.59
   12-methyl-3-hydroxy-tetra-decanoyl-ACP -> 12-methyl-trans-tetra-dec-2-enoyl-ACP + Water  (cytoplasm)

60. 12-methyl-trans-tetra-dec-2-enoyl-ACPNAD+ oxidoreductase (A-specific), EC 1.3.1.9
   12-methyl-trans-tetra-dec-2-enoyl-ACP + proton + Nicotinamide adenine dinucleotide - reduced -> 12-methyl-tetra-decanoyl-ACP + Nicotinamide adenine dinucleotide  (cytoplasm)

61. 12-methyl-tetra-decanoyl-ACPmalonyl-[acyl-carrier-protein] C-acyltransferase (decarboxylating), EC 2.3.1.41
   12-methyl-tetra-decanoyl-ACP + proton + Malonyl-[acyl-carrier protein] -> 14-methyl-3-oxo-hexa-decanoyl-ACP + acyl carrier protein + Carbon dioxide  (cytoplasm)
   Genes: ERR1203953.contigs.RAST.CDS.2834 and ERR1203953.contigs.RAST.CDS.2838

62. 14-methyl-3-oxo-hexa-decanoyl-ACPNADP+ oxidoreductase, EC 1.1.1.100
   14-methyl-3-oxo-hexa-decanoyl-ACP + proton + Nicotinamide adenine dinucleotide phosphate - reduced <-> 14-methyl-3-hydroxy-hexa-decanoyl-ACP + Nicotinamide adenine dinucleotide phosphate  (cytoplasm)
   Genes: ERR1203953.contigs.RAST.CDS.2469 or ERR1203953.contigs.RAST.CDS.675 or ERR1203953.contigs.RAST.CDS.2791 or ERR1203953.contigs.RAST.CDS.2835

63. 14-methyl-3-hydroxy-hexa-decanoyl-ACP hydro-lyase, EC 4.2.1.59
   14-methyl-3-hydroxy-hexa-decanoyl-ACP -> 14-methyl-trans-hexa-dec-2-enoyl-ACP + Water  (cytoplasm)

64. 14-methyl-trans-hexa-dec-2-enoyl-ACPNAD+ oxidoreductase (A-specific), EC 1.3.1.9
   14-methyl-trans-hexa-dec-2-enoyl-ACP + proton + Nicotinamide adenine dinucleotide - reduced -> 14-methyl-hexa-decanoyl-ACP + Nicotinamide adenine dinucleotide  (cytoplasm)

65. 4-methyl-pentanoyl-ACPmalonyl-[acyl-carrier-protein] C-acyltransferase (decarboxylating), EC 2.3.1.41
   4-methyl-pentanoyl-ACP + proton + Malonyl-[acyl-carrier protein] -> 6-methyl-3-oxo-heptanoyl-ACP + acyl carrier protein + Carbon dioxide  (cytoplasm)
   Genes: ERR1203953.contigs.RAST.CDS.2838 and ERR1203953.contigs.RAST.CDS.2834

66. 6-methyl-3-oxo-heptanoyl-ACPNADP+ oxidoreductase, EC 1.1.1.100
   6-methyl-3-oxo-heptanoyl-ACP + proton + Nicotinamide adenine dinucleotide phosphate - reduced <-> 6-methyl-3-hydroxy-heptanoyl-ACP + Nicotinamide adenine dinucleotide phosphate  (cytoplasm)
   Genes: ERR1203953.contigs.RAST.CDS.675 or ERR1203953.contigs.RAST.CDS.2469 or ERR1203953.contigs.RAST.CDS.2835 or ERR1203953.contigs.RAST.CDS.2791

67. 3-oxoacyl-[acyl-carrier-protein] synthase (n-C6:0), EC 2.3.1.41
   Butyryl-ACP (n-C4:0ACP) + proton + Malonyl-[acyl-carrier protein] -> 3-Oxohexanoyl-[acyl-carrier protein] + acyl carrier protein + Carbon dioxide  (cytoplasm)
   Genes: ERR1203953.contigs.RAST.CDS.2834 and ERR1203953.contigs.RAST.CDS.2838

68. 3-oxoacyl-[acyl-carrier-protein] reductase (n-C6:0), EC 1.1.1.100
   3-Oxohexanoyl-[acyl-carrier protein] + proton + Nicotinamide adenine dinucleotide phosphate - reduced <-> (R)-3-Hydroxyhexanoyl-[acyl-carrier protein] + Nicotinamide adenine dinucleotide phosphate  (cytoplasm)
   Genes: ERR1203953.contigs.RAST.CDS.675 or ERR1203953.contigs.RAST.CDS.2469 or ERR1203953.contigs.RAST.CDS.2791 or ERR1203953.contigs.RAST.CDS.2835

69. 6-methyl-heptanoyl-ACPmalonyl-[acyl-carrier-protein] C-acyltransferase (decarboxylating), EC 2.3.1.41
   6-methyl-heptanoyl-ACP + proton + Malonyl-[acyl-carrier protein] -> 8-methyl-3-oxo-nonanoyl-ACP + acyl carrier protein + Carbon dioxide  (cytoplasm)
   Genes: ERR1203953.contigs.RAST.CDS.2834 and ERR1203953.contigs.RAST.CDS.2838

70. 8-methyl-3-oxo-nonanoyl-ACPNADP+ oxidoreductase, EC 1.1.1.100
   8-methyl-3-oxo-nonanoyl-ACP + proton + Nicotinamide adenine dinucleotide phosphate - reduced <-> 8-methyl-3-hydroxy-nonanoyl-ACP + Nicotinamide adenine dinucleotide phosphate  (cytoplasm)
   Genes: ERR1203953.contigs.RAST.CDS.2791 or ERR1203953.contigs.RAST.CDS.2835 or ERR1203953.contigs.RAST.CDS.675 or ERR1203953.contigs.RAST.CDS.2469

71. 3-oxoacyl-[acyl-carrier-protein] synthase (n-C8:0), EC 2.3.1.41
   proton + Hexanoyl-ACP (n-C6:0ACP) + Malonyl-[acyl-carrier protein] -> 3-Oxooctanoyl-[acyl-carrier protein] + acyl carrier protein + Carbon dioxide  (cytoplasm)
   Genes: ERR1203953.contigs.RAST.CDS.2838 and ERR1203953.contigs.RAST.CDS.2834

72. 3-oxoacyl-[acyl-carrier-protein] reductase (n-C8:0), EC 1.1.1.100
   3-Oxooctanoyl-[acyl-carrier protein] + proton + Nicotinamide adenine dinucleotide phosphate - reduced <-> (R)-3-Hydroxyoctanoyl-[acyl-carrier protein] + Nicotinamide adenine dinucleotide phosphate  (cytoplasm)
   Genes: ERR1203953.contigs.RAST.CDS.2469 or ERR1203953.contigs.RAST.CDS.675 or ERR1203953.contigs.RAST.CDS.2791 or ERR1203953.contigs.RAST.CDS.2835

73. 8-methyl-nonanoyl-ACPmalonyl-[acyl-carrier-protein] C-acyltransferase (decarboxylating), EC 2.3.1.41
   8-methyl-nonanoyl-ACP + proton + Malonyl-[acyl-carrier protein] -> 10-methyl-3-oxo-undecanoyl-ACP + acyl carrier protein + Carbon dioxide  (cytoplasm)
   Genes: ERR1203953.contigs.RAST.CDS.2838 and ERR1203953.contigs.RAST.CDS.2834

74. 10-methyl-3-oxo-undecanoyl-ACPNADP+ oxidoreductase, EC 1.1.1.100
   10-methyl-3-oxo-undecanoyl-ACP + proton + Nicotinamide adenine dinucleotide phosphate - reduced <-> 10-methyl-3-hydroxy-undecanoyl-ACP + Nicotinamide adenine dinucleotide phosphate  (cytoplasm)
   Genes: ERR1203953.contigs.RAST.CDS.2791 or ERR1203953.contigs.RAST.CDS.2835 or ERR1203953.contigs.RAST.CDS.675 or ERR1203953.contigs.RAST.CDS.2469

75. 3-hydroxyacyl-CoA ((R)-3-hydroxybutanoyl-CoA), EC 4.2.1.55
   (R)-3-hydroxybutanoyl-CoA(4-) <-> crotonoyl-CoA(4-) + Water  (cytoplasm)
   Genes: ERR1203953.contigs.RAST.CDS.2735

76. 3-hydroxyacyl-CoA dehydratase (3-hydroxybutanoyl-CoA), EC 4.2.1.17
   (S)-3-hydroxybutanoyl-CoA(4-) <-> crotonoyl-CoA(4-) + Water  (cytoplasm)

77. Fatty-Acid- Coenzyme A Ligase (Tetradecanoate), EC 6.2.1.3
   ATP + Coenzyme A + tetradecanoate (n-C14:0) -> AMP + Diphosphate + Tetradecanoyl-CoA (n-C14:0CoA)  (cytoplasm)
   Genes: ERR1203953.contigs.RAST.CDS.1485

78. C160 Fatty Acid Activation, EC 6.2.1.3
   ATP + Coenzyme A + Hexadecanoate (n-C16:0) -> AMP + Palmitoyl-CoA (n-C16:0CoA) + Diphosphate  (cytoplasm)
   Genes: ERR1203953.contigs.RAST.CDS.1485

79. Fatty-Acid- Coenzyme A Ligase (Hexadecenoate)
   ATP + Coenzyme A + Hexadecenoate (n-C16:1) <-> AMP + Hexadecenoyl-CoA (n-C16:1CoA) + Diphosphate  (cytoplasm)
   Genes: ERR1203953.contigs.RAST.CDS.1485

80. C180 Fatty Acid Activation, EC 6.2.1.3
   ATP + Coenzyme A + octadecanoate (n-C18:0) -> AMP + Diphosphate + Stearoyl-CoA (n-C18:0CoA)  (cytoplasm)
   Genes: ERR1203953.contigs.RAST.CDS.1485

81. C181 Fatty Acid Activation, EC 6.2.1.3
   ATP + Coenzyme A + octadecenoate (n-C18:1) -> AMP + Octadecenoyl-CoA (n-C18:1CoA) + Diphosphate  (cytoplasm)
   Genes: ERR1203953.contigs.RAST.CDS.1485

82. fatty-acid--CoA ligase (ANTEISO15), EC 6.2.1.3
   ATP + Coenzyme A + Fatty acid (Anteiso-C15:0) <-> fa4coa,Anteiso-C15:0 CoA Anteisopentadecanoyl-CoA + AMP + Diphosphate  (cytoplasm)
   Genes: ERR1203953.contigs.RAST.CDS.1485

83. fatty-acid--CoA ligase (ANTEISO17), EC 6.2.1.3
   ATP + Coenzyme A + Fatty acid (Anteiso-C17:0) <-> fa12coa,Anteiso-C17:0 CoA Anteisoheptadecanoyl-CoA + AMP + Diphosphate  (cytoplasm)
   Genes: ERR1203953.contigs.RAST.CDS.1485

84. fatty-acid--CoA ligase (ISO14), EC 6.2.1.3
   ATP + Coenzyme A + Fatty acid (Iso-C14:0) <-> AMP + fa1coa,Iso-C14:0 CoA Isotetradecanoyl-CoA + Diphosphate  (cytoplasm)
   Genes: ERR1203953.contigs.RAST.CDS.1485

85. fatty-acid--CoA ligase (ISO15), EC 6.2.1.3
   ATP + Coenzyme A + Fatty acid (Iso-C15:0) <-> AMP + fa3coa,Iso-C15:0 CoA Isopentadecanoyl-CoA + Diphosphate  (cytoplasm)
   Genes: ERR1203953.contigs.RAST.CDS.1485

86. fatty-acid--CoA ligase (ISO16), EC 6.2.1.3
   ATP + Coenzyme A + Fatty acid (iso-C16:0) <-> AMP + fa6coa,Iso-C16:0 CoA Isohexadecanoyl-CoA + Diphosphate  (cytoplasm)
   Genes: ERR1203953.contigs.RAST.CDS.1485

87. fatty-acid--CoA ligase (ISO17), EC 6.2.1.3
   ATP + Coenzyme A + Fatty acid (Iso-C17:0) <-> AMP + fa11coa, Iso-C17:0 CoA Isoheptadecanoyl-CoA + Diphosphate  (cytoplasm)
   Genes: ERR1203953.contigs.RAST.CDS.1485

88. 3-hydroxyacyl-CoA dehydrogenase (acetoacetyl-CoA), EC 1.1.1.35
   Acetoacetyl-CoA + proton + Nicotinamide adenine dinucleotide - reduced <-> (S)-3-hydroxybutanoyl-CoA(4-) + Nicotinamide adenine dinucleotide  (cytoplasm)
   Genes: ERR1203953.contigs.RAST.CDS.2736 and unknown gene

89. 3-hydroxyacyl-CoA dehydrogenase (3-oxohexanoyl-CoA), EC 1.1.1.35
   3-Oxohexanoyl-CoA + proton + Nicotinamide adenine dinucleotide - reduced <-> (S)-3-Hydroxyhexanoyl-CoA + Nicotinamide adenine dinucleotide  (cytoplasm)
   Genes: unknown gene and ERR1203953.contigs.RAST.CDS.2736

90. 3-hydroxyacyl-CoA dehydrogenase (3-oxooctanoyl-CoA), EC 1.1.1.35
   3-Oxooctanoyl-CoA + proton + Nicotinamide adenine dinucleotide - reduced <-> (S)-3-Hydroxyoctanoyl-CoA + Nicotinamide adenine dinucleotide  (cytoplasm)
   Genes: unknown gene and ERR1203953.contigs.RAST.CDS.2736

91. 3-hydroxyacyl-CoA dehydrogenase (3-oxodecanoyl-CoA), EC 1.1.1.35
   3-Oxodecanoyl-CoA + proton + Nicotinamide adenine dinucleotide - reduced <-> (S)-3-Hydroxydecanoyl-CoA + Nicotinamide adenine dinucleotide  (cytoplasm)
   Genes: unknown gene and ERR1203953.contigs.RAST.CDS.2736

92. 3-hydroxyacyl-CoA dehydrogenase (3-oxododecanoyl-CoA), EC 1.1.1.35
   3-Oxododecanoyl-CoA + proton + Nicotinamide adenine dinucleotide - reduced <-> (S)-3-Hydroxydodecanoyl-CoA + Nicotinamide adenine dinucleotide  (cytoplasm)
   Genes: unknown gene and ERR1203953.contigs.RAST.CDS.2736

93. 3-hydroxyacyl-CoA dehydrogenase (3-oxotetradecanoyl-CoA), EC 1.1.1.35
   3-Oxotetradecanoyl-CoA + proton + Nicotinamide adenine dinucleotide - reduced <-> (S)-3-Hydroxytetradecanoyl-CoA + Nicotinamide adenine dinucleotide  (cytoplasm)
   Genes: ERR1203953.contigs.RAST.CDS.2736 and unknown gene

94. 3-hydroxyacyl-CoA dehydrogenase (3-oxohexadecanoyl-CoA), EC 1.1.1.35
   3-oxopalmitoyl-CoA(4-) + proton + Nicotinamide adenine dinucleotide - reduced <-> (S)-3-Hydroxyhexadecanoyl-CoA + Nicotinamide adenine dinucleotide  (cytoplasm)
   Genes: unknown gene and ERR1203953.contigs.RAST.CDS.2736

95. 3-hydroxyacyl-CoA dehydrogenase (2-Methylacetoacetyl-CoA), EC 1.1.1.35
   (2S,3S)-3-hydroxy-2-methylbutanoyl-CoA(4-) + Nicotinamide adenine dinucleotide <-> 2-methylacetoacetyl-CoA(4-) + proton + Nicotinamide adenine dinucleotide - reduced  (cytoplasm)
   Genes: ERR1203953.contigs.RAST.CDS.2736 and unknown gene

96. 3-hydroxyadipyl-CoA dehydrogenase (NADH), EC 1.1.1.35
   (3S)-3-Hydroxyadipyl-CoA + Nicotinamide adenine dinucleotide -> proton + Nicotinamide adenine dinucleotide - reduced + 3-Oxoadipyl-CoA  (cytoplasm)
   Genes: unknown gene and ERR1203953.contigs.RAST.CDS.2736

97. beta-ketoacyl-ACP synthase, EC 2.3.1.41
   Acetyl-ACP + proton + Malonyl-[acyl-carrier protein] -> acyl carrier protein + Acetoacetyl-ACP + Carbon dioxide  (cytoplasm)
   Genes: ERR1203953.contigs.RAST.CDS.2838 and ERR1203953.contigs.RAST.CDS.2834

98. 3-oxoacyl-[acyl-carrier-protein] reductase (n-C4:0), EC 1.1.1.100
   Acetoacetyl-ACP + proton + Nicotinamide adenine dinucleotide phosphate - reduced <-> (3R)-3-Hydroxyacyl-[acyl-carrier protein] + Nicotinamide adenine dinucleotide phosphate  (cytoplasm)
   Genes: ERR1203953.contigs.RAST.CDS.2469 or ERR1203953.contigs.RAST.CDS.675 or ERR1203953.contigs.RAST.CDS.2835 or ERR1203953.contigs.RAST.CDS.2791

Genes: ERR1203953.contigs.RAST.CDS.2791, ERR1203953.contigs.RAST.CDS.2835, ERR1203953.contigs.RAST.CDS.675, ERR1203953.contigs.RAST.CDS.2469, ERR1203953.contigs.RAST.CDS.2838, ERR1203953.contigs.RAST.CDS.2834, ERR1203953.contigs.RAST.CDS.2735, ERR1203953.contigs.RAST.CDS.1485, ERR1203953.contigs.RAST.CDS.2736

Subsystem: Fatty acid synthesis